UDP-N-acetyl-alpha-D-glucosamine biosynthesis in Lactobacillus ultunensis DSM 16047

Class: Nucleotide-sugar biosynthesis. Proteins placed by automatic annotation (unreviewed entries).

Sub-pathway: UDP-N-acetyl-alpha-D-glucosamine from N-acetyl-alpha-D-glucosamine 1-phosphate
Step 1 of 1: UDP-N-acetylglucosamine diphosphorylase (EC 2.7.7.23); glucosamine-1-phosphate N-acetyltransferase (EC 2.3.1.157). Genes: glmU (HMPREF0548_1959, C2EQL3)
  N-acetyl-alpha-D-glucosamine 1-phosphate + UTP + H(+) = UDP-N-acetyl-alpha-D-glucosamine + diphosphate [RHEA:13509]
  alpha-D-glucosamine 1-phosphate + acetyl-CoA = N-acetyl-alpha-D-glucosamine 1-phosphate + CoA + H(+) [RHEA:13725]
